Tricarboxylic acid cycle in Flavobacterium subsaxonicum WB 4.1-42 = DSM 21790

Class: Carbohydrate metabolism. Proteins placed by automatic annotation (unreviewed entries).

Sub-pathway: (S)-malate from fumarate
Step 1 of 1: fumarate hydratase (EC 4.2.1.2). Genes: fumC (Q766_15110, A0A0A2MK46)
  (S)-malate = fumarate + H2O [RHEA:12460]

Sub-pathway: oxaloacetate from (S)-malate (quinone route)
Step 1 of 1: malate dehydrogenase (quinone) (EC 1.1.5.4). Genes: mqo (Q766_10270, A0A0A2MNE3)
  (S)-malate + a quinone = a quinol + oxaloacetate [RHEA:46012]

Sub-pathway: isocitrate from oxaloacetate
Step 1 of 2: citrate synthase (unknown stereospecificity) (EC 2.3.3.16); citrate (Si)-synthase (EC 2.3.3.1). Genes: gltA (Q766_08465, A0A0A2MLZ3)
  oxaloacetate + acetyl-CoA + H2O = citrate + CoA + H(+) [RHEA:16845]
Step 2 of 2: aconitate hydratase (EC 4.2.1.3). Genes: Q766_09335 (A0A0A2MNX6), acnA (Q766_00540, A0A0A2MSS1)
  citrate = D-threo-isocitrate [RHEA:10336]

Sub-pathway: succinate from succinyl-CoA (ligase route)
Step 1 of 1: succinate--CoA ligase (ADP-forming) (EC 6.2.1.5); succinate--CoA ligase (GDP-forming) (EC 6.2.1.4). Genes: sucC (Q766_19050, A0A0A2MSQ6), sucD (Q766_00905, A0A0A2MTC9)
  succinate + ATP + CoA = succinyl-CoA + ADP + phosphate [RHEA:17661]
  GTP + succinate + CoA = succinyl-CoA + GDP + phosphate [RHEA:22120]
